# Nutrient uptake > nitrogen assimilation > ammonium assimilation > glutamine synthetase activities > cytosolic glutamine synthetase (GLN1)

Organism: Brassica oleracea
Source: MapMan bin assignment (PLAZA 5.0)

Genes assigned to this bin (8):
- BolC1t04599H
- BolC2t06761H
- BolC2t08319H
- BolC3t17206H
- BolC4t26018H
- BolC5t33588H
- BolC6t35424H
- BolC9t58890H

Identifier: 25.1.4.1.1
Parent bin: Nutrient uptake > nitrogen assimilation > ammonium assimilation > glutamine synthetase activities
